A KEGG organism pathway
Organism: Candidatus Accumulibacter phosphatis (Prokaryotes > Bacteria > Betaproteobacteria > Accumulibacter)
Genes are placed on KEGG's reference pathway by orthology. The organism may not use every step.

## Reaction sequence 1
1. L-Glutamate => gamma-L-Glutamyl-L-cysteine. ATP + L-Glutamate + L-Cysteine <=> ADP + Orthophosphate + gamma-L-Glutamyl-L-cysteine (R00894, EC 6.3.2.2). Catalysed by glutamate---cysteine ligase: CAP2UW1_0673.
2. gamma-L-Glutamyl-L-cysteine => Glutathione. ATP + gamma-L-Glutamyl-L-cysteine + Glycine <=> ADP + Orthophosphate + Glutathione (R00497, EC 6.3.2.3). Catalysed by glutathione synthase: CAP2UW1_0674.

## Further reactions
* 5-Oxoproline => L-Glutamate. ATP + 5-Oxoproline + 2 H2O <=> ADP + Orthophosphate + L-Glutamate (R00251, EC 3.5.2.9). Catalysed by 5-oxoprolinase (ATP-hydrolysing) subunit A: CAP2UW1_1021; 5-oxoprolinase (ATP-hydrolysing) subunit C: CAP2UW1_1020.
* Glutathione => Glutathione disulfide. Hydrogen peroxide + 2 Glutathione <=> Glutathione disulfide + 2 H2O (R00274, EC 1.11.1.9). Catalysed by glutathione peroxidase: CAP2UW1_3961, CAP2UW1_1957.
* Glutathione => Cys-Gly + L-Glutamate. Glutathione + H2O <=> Cys-Gly + L-Glutamate (R00494, EC 3.4.19.13). Catalysed by gamma-glutamyltranspeptidase / glutathione hydrolase: CAP2UW1_0230, CAP2UW1_1179.
* Cys-Gly => Glycine + L-Cysteine. Cys-Gly + H2O <=> L-Cysteine + Glycine (R00899, EC 3.4.11.1, 3.4.11.2). Catalysed by leucyl aminopeptidase: CAP2UW1_4127; aminopeptidase N: CAP2UW1_3641, CAP2UW1_1163.
* Glutathione + L-Amino acid => (5-L-Glutamyl)-L-amino acid + Cys-Gly. Glutathione + L-Amino acid <=> Cys-Gly + (5-L-Glutamyl)-L-amino acid (R01262, EC 2.3.2.2). Catalysed by gamma-glutamyltranspeptidase / glutathione hydrolase: CAP2UW1_0230, CAP2UW1_1179.
* RX + Glutathione => R-S-Glutathione. RX + Glutathione <=> Halide + R-S-Glutathione (R03522, EC 2.5.1.18). Catalysed by glutathione S-transferase: CAP2UW1_0156, CAP2UW1_4247, CAP2UW1_2524, CAP2UW1_3233, CAP2UW1_1399, CAP2UW1_3363.
* R-S-Glutathione => R-S-Cysteinylglycine + L-Glutamate. R-S-Glutathione + H2O <=> R-S-Cysteinylglycine + L-Glutamate (R03916, EC 2.3.2.2). Catalysed by gamma-glutamyltranspeptidase / glutathione hydrolase: CAP2UW1_0230, CAP2UW1_1179.
* R-S-Cysteinylglycine => S-Substituted L-cysteine + Glycine. R-S-Cysteinylglycine + H2O <=> S-Substituted L-cysteine + Glycine (R04951, EC 3.4.11.1, 3.4.11.2). Catalysed by leucyl aminopeptidase: CAP2UW1_4127; aminopeptidase N: CAP2UW1_3641, CAP2UW1_1163.
* NADP+ => NADPH. Isocitrate + NADP+ <=> 2-Oxoglutarate + CO2 + NADPH + H+ (R00267, EC 1.1.1.42). Catalysed by isocitrate dehydrogenase: CAP2UW1_0663.
* NADP+ => NADPH. 6-Phospho-D-gluconate + NADP+ <=> D-Ribulose 5-phosphate + CO2 + NADPH + H+ (R01528, EC 1.1.1.44). Catalysed by 6-phosphogluconate dehydrogenase: CAP2UW1_2361.
* Putrescine => Spermidine. S-Adenosylmethioninamine + Putrescine <=> 5'-Methylthioadenosine + Spermidine (R01920, EC 2.5.1.16). Catalysed by spermidine synthase: CAP2UW1_0542, CAP2UW1_0742, CAP2UW1_0071, CAP2UW1_3891.
* Cadaverine => Aminopropylcadaverine. S-Adenosylmethioninamine + Cadaverine <=> 5'-Methylthioadenosine + Aminopropylcadaverine (R08359, EC 2.5.1.16). Catalysed by spermidine synthase: CAP2UW1_0542, CAP2UW1_0742, CAP2UW1_0071, CAP2UW1_3891.

## Compounds on the reference map, across all species
NADPH; NADP+; Acetyl-CoA; L-Glutamate; Glycine; Glutathione; Ascorbate; L-Ornithine; L-Cysteine; Glutathione disulfide; Putrescine; L-Amino acid; Spermidine; gamma-L-Glutamyl-L-cysteine; Spermine; RX; Cys-Gly; Cadaverine; 5-Oxoproline; Trypanothione; R-S-Glutathione; Trypanothione disulfide; Bis-gamma-glutamylcystine; (5-L-Glutamyl)-L-amino acid; Dehydroascorbate; S-Substituted L-cysteine; S-Substituted N-acetyl-L-cysteine; R-S-Cysteinylglycine; Glutathionylspermidine; Glutathionylspermine; Bis(glutathionyl)spermine; Bis(glutathionyl)spermine disulfide; Aminopropylcadaverine; Glutathionylaminopropylcadaverine; Homotrypanothione; Homotrypanothione disulfide; Tryparedoxin; Tryparedoxin disulfide

Name of this pathway: Glutathione metabolism - Candidatus Accumulibacter phosphatis
KEGG pathway app00480
Class: Metabolism > Metabolism of other amino acids

## Modules complete in this genome
* Glutathione biosynthesis, glutamate => glutathione (M00118)

## Related pathways
* Arginine biosynthesis; Alanine, aspartate and glutamate metabolism; Cysteine and methionine metabolism; Taurine and hypotaurine metabolism; Cyanoamino acid metabolism
